A KEGG organism pathway
Organism: Treponema putidum (Prokaryotes > Bacteria > Spirochaetota > Treponema)
Genes are placed on KEGG's reference pathway by orthology. The organism may not use every step.

Genes
JO40_00910: DNA lyase [K10773; EC 3.2.2.-, 4.2.99.18]
JO40_01565: DNA polymerase [K21929; EC 3.2.2.27]
JO40_10500: exodeoxyribonuclease III [K01142; EC 3.1.11.2]
JO40_11500: DNA polymerase I [K02335; EC 2.7.7.7]
JO40_01435: single-stranded DNA exonuclease [K07462; EC 3.1.-.-]

Name of this pathway: Base excision repair - Treponema putidum
KEGG pathway tpk03410
Class: Genetic Information Processing > Replication and repair
